Ligand: Unc5c
Organism: Rattus norvegicus
Protein name: Netrin receptor UNC5C

Receptors in cell-cell communication lists:
Flrt1: listed by ConnectomeDB2025; inferred from the human pair; PMID 26633812
Flrt2 (Leucine-rich repeat transmembrane protein FLRT2): listed by ConnectomeDB2025; inferred from the human pair; PMID 26633812
Flrt3 (Leucine-rich repeat transmembrane protein FLRT3): listed by ConnectomeDB2025; inferred from the human pair; PMID 26633812